Pathway: Neuroactive ligand signaling - Neurospora tetrasperma
KEGG pathway nte04082
Organism: Neurospora tetrasperma (Eukaryotes > Fungi > Ascomycetes > Sordariomycetes)
Genes are placed on KEGG's reference pathway by orthology. The organism may not use every step.
Class: Environmental Information Processing > Signaling molecules and interaction

Neuroactive ligand signaling is a process where receptors and ligands on the cell membrane initiate intracellular signaling pathways. It plays a crucial role in the development of various brain disorders.

[Genes]
* NEUTE1DRAFT_19420 (NEUTE1DRAFT19420): hypothetical protein [K02677; EC 2.7.11.13]
